Organism: Proteiniphilum saccharofermentans M36, genome GCF_900095135.1 (Bacteroidota); 4 of 4 orthologous groups of one pathway present.

- SerA, Phosphoglycerate dehydrogenase (COG0111; EC 1.1.1.95): PSM36_RS03065 (WP_076932009.1, 309 aa), PSM36_RS09335 (WP_076930684.1, 370 aa)
- SerC, Phosphoserine aminotransferase (COG1932; EC 2.6.1.52): PSM36_RS03070 (WP_076928740.1, 359 aa)
- SerB, Phosphoserine phosphatase (COG0560; EC 3.1.3.3): PSM36_RS03435 (WP_076928870.1, 411 aa)
- GlyA, Glycine/serine hydroxymethyltransferase (COG0112; EC 2.1.2.1): PSM36_RS13005 (WP_076931293.1, 426 aa)

Pathway or system: Serine biosynthesis.
